# Homologous recombination - Mycobacterium paraterrae
KEGG pathway mpaa03440
Organism: Mycobacterium paraterrae (Prokaryotes > Bacteria > Actinomycetota > Mycobacterium)
Genes are placed on KEGG's reference pathway by orthology. The organism may not use every step.
Class: Genetic Information Processing > Replication and repair

Genes:
- ssb (MKK62_08155): single-stranded DNA-binding protein [K03111]
- MKK62_26115: single-stranded DNA-binding protein [K03111]
- recF (MKK62_00015): DNA replication/repair protein RecF [K03629]
- recO (MKK62_09015): DNA repair protein RecO [K03584]
- recR (MKK62_01025): recombination mediator RecR [K06187]
- recA (MKK62_15350): recombinase RecA [K03553]
- polA (MKK62_11435): DNA polymerase I [K02335; EC 2.7.7.7]
- ruvA (MKK62_14685): Holliday junction branch migration protein RuvA [K03550]
- ruvB (MKK62_14680): Holliday junction branch migration DNA helicase RuvB [K03551; EC 5.6.2.4]
- ruvC (MKK62_14690): crossover junction endodeoxyribonuclease RuvC [K01159; EC 3.1.21.10]
- recG (MKK62_16380): ATP-dependent DNA helicase RecG [K03655; EC 5.6.2.4]
- dnaE (MKK62_13350): DNA polymerase III subunit alpha [K02337; EC 2.7.7.7]
- dnaN (MKK62_00010): DNA polymerase III subunit beta [K02338; EC 2.7.7.7]
- MKK62_01000: DNA polymerase III subunits gamma/tau [K02343; EC 2.7.7.7]
- holA (MKK62_08645): DNA polymerase III subunit delta [K02340; EC 2.7.7.7]
- MKK62_02045: DNA polymerase III subunit delta' [K02341; EC 2.7.7.7]
- MKK62_01045: DEDDh family exonuclease [K02342; EC 2.7.7.7]
- MKK62_14155: primosomal protein N' [K04066; EC 5.6.2.4]
